Glyoxylate cycle in Neobacillus massiliamazoniensis

Class: Carbohydrate metabolism. Proteins placed by automatic annotation (unreviewed entries).

Sub-pathway: (S)-malate from isocitrate
Step 2 of 2: malate synthase (EC 2.3.3.9). Genes: BN000_02313 (A0A0U1NWJ5), glcB (BN000_05088, A0A0U1P3Y5)
  glyoxylate + acetyl-CoA + H2O = (S)-malate + CoA + H(+) [RHEA:18181]
